ecModel_batch (Yeast-Species-GEMs, ec_Naumovozyma_castellii_GEM): Reactions with no subsystem (part 11 of 16)
Organism: Naumovozyma castellii
3295 reactions and 569 genes.

- H+ [vacuole] + L-asparagine [cytoplasm] -> H+ [cytoplasm] + L-asparagine [vacuole]. L-asparagine transport, encoded by AVT1.
- L-asparagine [cytoplasm] -> L-asparagine [mitochondrion]. asparagine transport, encoded by GNP1.
- H+ [cytoplasm] + L-asparagine [cytoplasm] -> H+ [extracellular] + L-asparagine [extracellular]. L-asparagine transport (reversible), encoded by AGP1 or GNP1 or GAP1 or DIP5.
- H+ [vacuole] + L-aspartate [vacuole] -> H+ [cytoplasm] + L-aspartate [cytoplasm]. L-aspartate transport, encoded by AVT6.
- H+ [vacuole] + L-glutamate [vacuole] -> H+ [cytoplasm] + L-glutamate [cytoplasm]. L-glutamate transport, encoded by AVT6.
- H+ [vacuole] + L-histidine [cytoplasm] -> H+ [cytoplasm] + L-histidine [vacuole]. L-histidine transport, vacuolar, encoded by YPQ1 or VBA3 or VBA1.
- L-histidine [vacuole] -> L-histidine [cytoplasm]. Probable vacuolar amino acid transporter YPQ3 (PQ-loop repeat-containing protein 3) (Protein RTC2) (Restriction of telomere capping protein 2), encoded by RTC2 or YPQ2.
- L-histidine [cytoplasm] -> L-histidine [mitochondrion]. L-histidine transport, mitochondrial, encoded by RTC2.
- H+ [cytoplasm] + L-histidine [cytoplasm] -> H+ [extracellular] + L-histidine [extracellular]. L-histidine transport (reversible), encoded by TAT1 or HIP1 or GAP1.
- H+ [extracellular] + L-histidine [extracellular] -> H+ [cytoplasm] + L-histidine [cytoplasm]. L-histidine transport, encoded by TAT1 or HIP1 or GAP1.
- L-histidine [cytoplasm] -> L-histidine [vacuole]. Probable vacuolar amino acid transporter YPQ3 (PQ-loop repeat-containing protein 3) (Protein RTC2) (Restriction of telomere capping protein 2) (reversible), encoded by RTC2 or YPQ2.
- H+ [vacuole] + L-leucine [cytoplasm] -> H+ [cytoplasm] + L-leucine [vacuole]. L-leucine transport, vacuoluar, encoded by AVT1.
- H+ [extracellular] + L-leucine [extracellular] -> H+ [cytoplasm] + L-leucine [cytoplasm]. L-leucine transport, encoded by BAP2 or TAT1 or AGP1 or BAP3 or GNP1 or GAP1.
- H+ [cytoplasm] + L-leucine [cytoplasm] -> H+ [extracellular] + L-leucine [extracellular]. L-leucine transport (reversible), encoded by BAP2 or TAT1 or AGP1 or BAP3 or GNP1 or GAP1.
- H+ [vacuole] + L-lysine [cytoplasm] -> H+ [cytoplasm] + L-lysine [vacuole]. L-lysine transport, encoded by YPQ1 or VBA3 or VBA1.
- L-lysine [vacuole] -> L-lysine [cytoplasm]. Probable vacuolar amino acid transporter YPQ3 (PQ-loop repeat-containing protein 3) (Protein RTC2) (Restriction of telomere capping protein 2), encoded by RTC2 or YPQ2.
- L-lysine [cytoplasm] -> L-lysine [mitochondrion]. lysine transport, encoded by RTC2.
- H+ [cytoplasm] + L-lysine [cytoplasm] -> H+ [extracellular] + L-lysine [extracellular]. L-lysine transport (reversible), encoded by GAP1 or LYP1.
- H+ [extracellular] + L-lysine [extracellular] -> H+ [cytoplasm] + L-lysine [cytoplasm]. L-lysine transport, encoded by GAP1 or LYP1.
- L-lysine [cytoplasm] -> L-lysine [vacuole]. Probable vacuolar amino acid transporter YPQ3 (PQ-loop repeat-containing protein 3) (Protein RTC2) (Restriction of telomere capping protein 2) (reversible), encoded by RTC2 or YPQ2.
- H+ [extracellular] + L-phenylalanine [extracellular] -> H+ [cytoplasm] + L-phenylalanine [cytoplasm]. L-phenylalanine transport, encoded by BAP2 or AGP1 or BAP3 or GAP1 or TAT2.
- L-phenylalanine [cytoplasm] -> L-phenylalanine [mitochondrion]. phenylalanine transport, no gene assigned.
- H+ [cytoplasm] + L-phenylalanine [cytoplasm] -> H+ [extracellular] + L-phenylalanine [extracellular]. L-phenylalanine transport (reversible), encoded by BAP2 or AGP1 or BAP3 or GAP1 or TAT2.
- H+ [extracellular] + L-proline [extracellular] -> H+ [cytoplasm] + L-proline [cytoplasm]. L-proline transport, encoded by GAP1 or PUT4.
- L-proline [cytoplasm] -> L-proline [mitochondrion]. L-proline transport, no gene assigned.
- ATP + L-proline + tRNA(Pro) -> AMP + diphosphate + Pro-tRNA(Pro) in the mitochondrion. L-proline:tRNA(Pro) ligase (AMP-forming) (EC 6.1.1.15), encoded by AIM10.
- L-proline [mitochondrion] -> L-proline [cytoplasm]. L-proline transport (reversible), no gene assigned.
- H+ [cytoplasm] + L-proline [cytoplasm] -> H+ [extracellular] + L-proline [extracellular]. L-proline transport (reversible), encoded by GAP1 or PUT4.
- H+ [extracellular] + L-serine [extracellular] -> H+ [cytoplasm] + L-serine [cytoplasm]. L-serine transport, encoded by AGP1 or GNP1 or GAP1 or DIP5 or TMS1.
- L-serine [cytoplasm] -> L-serine [endoplasmic reticulum]. L-serine transport, encoded by GAP1.
- L-serine [endoplasmic reticulum] -> L-serine [cytoplasm]. L-serine transport (reversible), encoded by GAP1.
- L-serine [cytoplasm] -> L-serine [mitochondrion]. serine transport, encoded by GNP1.
- L-serine [mitochondrion] -> L-serine [cytoplasm]. serine transport (reversible), encoded by GNP1.
- L-serine [cytoplasm] -> L-serine [endoplasmic reticulum membrane]. L-serine transport, cytoplasm-ER membrane, encoded by GAP1.
- L-serine [endoplasmic reticulum membrane] -> L-serine [cytoplasm]. L-serine transport, cytoplasm-ER membrane (reversible), encoded by GAP1.
- L-serine + (1S,2R)-1-C-(indol-3-yl)glycerol 3-phosphate -> glyceraldehyde 3-phosphate + H2O + L-tryptophan in the cytoplasm. "L-serine hydro-lyase [adding 1-C-(indol-3-yl)glycerol 3-phosphate;L-tryptophan and glyceraldehyde-3-phosphate-forming]" (EC 4.2.1.20), no gene assigned.
- L-tryptophan [cytoplasm] -> L-tryptophan [mitochondrion]. tryptophan transport, no gene assigned.
- H+ [cytoplasm] + L-tryptophan [cytoplasm] -> H+ [extracellular] + L-tryptophan [extracellular]. L-tryptophan transport (reversible), encoded by BAP2 or TAT1 or BAP3 or GAP1 or TAT2.
- H+ [extracellular] + L-tryptophan [extracellular] -> H+ [cytoplasm] + L-tryptophan [cytoplasm]. L-tryptophan transport, encoded by BAP2 or TAT1 or BAP3 or GAP1 or TAT2.
- H+ [cytoplasm] + L-serine [cytoplasm] -> H+ [extracellular] + L-serine [extracellular]. L-serine transport (reversible), encoded by AGP1 or GNP1 or GAP1 or DIP5 or TMS1.
- H+ [extracellular] + L-threonine [extracellular] -> H+ [cytoplasm] + L-threonine [cytoplasm]. L-threonine transport, encoded by TAT1 or AGP1 or BAP3 or GNP1 or GAP1.
- L-threonine [cytoplasm] -> L-threonine [mitochondrion]. threonine transport, encoded by GNP1.
- L-threonine [cytoplasm] -> L-threonine [vacuole]. L-threonine transport, vacuoluar, no gene assigned.
- L-threonine [vacuole] -> L-threonine [cytoplasm]. L-threonine transport, vacuoluar (reversible), no gene assigned.
- H+ [cytoplasm] + L-threonine [cytoplasm] -> H+ [extracellular] + L-threonine [extracellular]. L-threonine transport (reversible), encoded by TAT1 or AGP1 or BAP3 or GNP1 or GAP1.
- H+ [vacuole] + L-tyrosine [cytoplasm] -> H+ [cytoplasm] + L-tyrosine [vacuole]. L-tyrosine transport, encoded by AVT1.
- H+ [extracellular] + L-tyrosine [extracellular] -> H+ [cytoplasm] + L-tyrosine [cytoplasm]. L-tyrosine transport, encoded by BAP2 or TAT1 or AGP1 or BAP3 or GAP1 or TAT2.
- L-tyrosine [cytoplasm] -> L-tyrosine [mitochondrion]. tyrosine transport, no gene assigned.
- L-tyrosine [cytoplasm] -> L-tyrosine [peroxisome]. tyrosine transport, no gene assigned.
- L-tyrosine [peroxisome] -> L-tyrosine [cytoplasm]. tyrosine transport (reversible), no gene assigned.
- H+ [cytoplasm] + L-tyrosine [cytoplasm] -> H+ [extracellular] + L-tyrosine [extracellular]. L-tyrosine transport (reversible), encoded by BAP2 or TAT1 or AGP1 or BAP3 or GAP1 or TAT2.
- H+ [extracellular] + L-valine [extracellular] -> H+ [cytoplasm] + L-valine [cytoplasm]. L-valine transport, encoded by BAP2 or TAT1 or AGP1 or BAP3 or GAP1.
- L-valine [cytoplasm] -> L-valine [mitochondrion]. valine transport, no gene assigned.
- L-valine [mitochondrion] -> L-valine [cytoplasm]. valine transport (reversible), no gene assigned.
- H+ [cytoplasm] + L-valine [cytoplasm] -> H+ [extracellular] + L-valine [extracellular]. L-valine transport (reversible), encoded by BAP2 or TAT1 or AGP1 or BAP3 or GAP1.
- nicotinate [extracellular] -> nicotinate [cytoplasm]. nicotinate transport, encoded by TNA1.
- H+ [cytoplasm] + nicotinate [cytoplasm] -> H+ [mitochondrion] + nicotinate [mitochondrion]. nicotinate transport, no gene assigned.
- H+ [mitochondrion] + nicotinate [mitochondrion] -> H+ [cytoplasm] + nicotinate [cytoplasm]. nicotinate transport (reversible), no gene assigned.
- nicotinate [cytoplasm] -> nicotinate [extracellular]. nicotinate transport (reversible), encoded by TNA1.
- stearate [cytoplasm] -> stearate [peroxisome]. octadecanoate (n-C18:0) transport, encoded by PXA2 and PXA1.
- stearate [peroxisome] -> stearate [cytoplasm]. octadecanoate (n-C18:0) transport (reversible), encoded by PXA2 and PXA1.
- stearate -> 0.283475 fatty acid backbone + 0.284483 C18:0 chain in the cytoplasm. stearate [cytoplasm] SLIME rxn, no gene assigned.
- stearate [cytoplasm] -> stearate [endoplasmic reticulum membrane]. stearate transport, cytoplasm-ER membrane, no gene assigned.
- stearate [endoplasmic reticulum membrane] -> stearate [cytoplasm]. stearate transport, cytoplasm-ER membrane (reversible), no gene assigned.
- stearate [cytoplasm] -> stearate [lipid particle]. octadecanoate (n-C18:0) transport, cytoplasm-lipid particle, no gene assigned.
- stearate [lipid particle] -> stearate [cytoplasm]. octadecanoate (n-C18:0) transport, cytoplasm-lipid particle (reversible), no gene assigned.
- stearate [cytoplasm] -> stearate [extracellular]. octadecanoate (n-C18:0) transport (reversible), no gene assigned.
- stearate [extracellular] -> stearate [cytoplasm]. octadecanoate (n-C18:0) transport, no gene assigned.
- stearate [cytoplasm] -> stearate [cell envelope]. stearate transport, cell envelope-cytoplasm (reversible), no gene assigned.
- stearate [cell envelope] -> stearate [cytoplasm]. stearate transport, cell envelope-cytoplasm, no gene assigned.
- stearate [cytoplasm] -> stearate [mitochondrial membrane]. stearate transport, mitochondrial membrane-cytoplasm (reversible), no gene assigned.
- stearate [mitochondrial membrane] -> stearate [cytoplasm]. stearate transport, mitochondrial membrane-cytoplasm, no gene assigned.
- (R)-pantothenate [extracellular] + H+ [extracellular] -> (R)-pantothenate [cytoplasm] + H+ [cytoplasm]. pantothenate transport, encoded by FEN2.
- (R)-pantothenate [cytoplasm] + H+ [cytoplasm] -> (R)-pantothenate [extracellular] + H+ [extracellular]. pantothenate transport (reversible), encoded by FEN2.
- H+ [extracellular] + potassium [extracellular] -> H+ [cytoplasm] + potassium [cytoplasm]. potassium transport, encoded by NHX1 or NCAS0B07960.
- H+ [cytoplasm] + potassium [cytoplasm] -> H+ [extracellular] + potassium [extracellular]. potassium transport (reversible), encoded by NHX1 or NCAS0B07960.
- potassium [cytoplasm] + sodium [cytoplasm] + chloride [cytoplasm] -> sodium [vacuole] + potassium [vacuole] + chloride [vacuole]. Vacuolar cation-chloride cotransporter 1 (Vacuolar homolog of CCC family protein 1) (reversible) (EC 3.6.3.7), encoded by VHC1.
- sodium [vacuole] + potassium [vacuole] + chloride [vacuole] -> potassium [cytoplasm] + sodium [cytoplasm] + chloride [cytoplasm]. Vacuolar cation-chloride cotransporter 1 (Vacuolar homolog of CCC family protein 1) (EC 3.6.3.7), encoded by VHC1.
- chloride [cytoplasm] -> chloride [Golgi]. Anion/proton exchange transporter GEF1 (CLC protein GEF1) (ClC-A) (ClC-Y1) (Voltage-gated chloride channel) [Cleaved into: GEF1 N-terminal; GEF1 C-terminal] (reversible), encoded by GEF1.
- chloride [Golgi] -> chloride [cytoplasm]. Anion/proton exchange transporter GEF1 (CLC protein GEF1) (ClC-A) (ClC-Y1) (Voltage-gated chloride channel) [Cleaved into: GEF1 N-terminal; GEF1 C-terminal], encoded by GEF1.
- chloride [cytoplasm] -> chloride [extracellular]. chloride transport (reversible), encoded by BOR1.
- chloride [extracellular] -> chloride [cytoplasm]. chloride transport, encoded by BOR1.
- H+ [cytoplasm] + putrescine [extracellular] -> H+ [extracellular] + putrescine [cytoplasm]. putrescine transport, encoded by TPO1 or TPO4.
- H+ [vacuole] + putrescine [cytoplasm] -> H+ [cytoplasm] + putrescine [vacuole]. putrescine transport, encoded by TPO1 or TPO4.
- H+ [cytoplasm] + putrescine [vacuole] -> H+ [vacuole] + putrescine [cytoplasm]. putrescine transport (reversible), encoded by TPO1 or TPO4.
- H+ [extracellular] + putrescine [cytoplasm] -> H+ [cytoplasm] + putrescine [extracellular]. putrescine transport (reversible), encoded by TPO1 or TPO4.
- H+ [cytoplasm] + spermidine [extracellular] -> H+ [extracellular] + spermidine [cytoplasm]. spermidine transport, encoded by AGP2 or DUR3 or GAP1 or TPO1 or TPO4 or SAM3.
- H+ [vacuole] + spermidine [cytoplasm] -> H+ [cytoplasm] + spermidine [vacuole]. spermidine transport, encoded by TPO1 or TPO4.
- H+ [cytoplasm] + spermidine [vacuole] -> H+ [vacuole] + spermidine [cytoplasm]. spermidine transport (reversible), encoded by TPO1 or TPO4.
- H+ [extracellular] + spermidine [cytoplasm] -> H+ [cytoplasm] + spermidine [extracellular]. spermidine transport (reversible), encoded by AGP2 or DUR3 or GAP1 or TPO1 or TPO4 or SAM3.
- H+ [cytoplasm] + spermine [extracellular] -> H+ [extracellular] + spermine [cytoplasm]. spermine transport, encoded by TPO2 or TPO1 or TPO4 or TPO3.
- H+ [vacuole] + spermine [cytoplasm] -> H+ [cytoplasm] + spermine [vacuole]. spermine transport, encoded by TPO2 or TPO1 or TPO4 or TPO3.
- H+ [cytoplasm] + spermine [vacuole] -> H+ [vacuole] + spermine [cytoplasm]. spermine transport (reversible), encoded by TPO2 or TPO1 or TPO4 or TPO3.
- H+ [extracellular] + spermine [cytoplasm] -> H+ [cytoplasm] + spermine [extracellular]. spermine transport (reversible), encoded by TPO2 or TPO1 or TPO4 or TPO3.
- taurine [cytoplasm] -> taurine [extracellular]. taurine transport, no gene assigned.
- taurine [extracellular] -> taurine [cytoplasm]. taurine transport (reversible), no gene assigned.
- H+ [cytoplasm] + trehalose [cytoplasm] -> H+ [extracellular] + trehalose [extracellular]. trehalose transporter, encoded by MAL11.
- H+ [extracellular] + trehalose [extracellular] -> H+ [cytoplasm] + trehalose [cytoplasm]. trehalose transporter (reversible), encoded by MAL11.
- trehalose [cytoplasm] -> trehalose [vacuole]. trehalose vacuolar transport, no gene assigned.
- trehalose [vacuole] -> trehalose [cytoplasm]. trehalose vacuolar transport (reversible), no gene assigned.
- ceramide-1 (C24) [Golgi] + 1-phosphatidyl-1D-myo-inositol (1-16:0, 2-16:1) [Golgi membrane] -> inositol-P-ceramide A (C24) [Golgi] + diglyceride (1-16:0, 2-16:1) [Golgi membrane]. IPC synthase (PI (1-16:0, 2-16:1) ceramide-1 (C24)) (EC 2.-.-.-), encoded by KEI1 and AUR1.
- ceramide-1 (C24) [Golgi] + 1-phosphatidyl-1D-myo-inositol (1-16:1, 2-16:1) [Golgi membrane] -> inositol-P-ceramide A (C24) [Golgi] + diglyceride (1-16:1, 2-16:1) [Golgi membrane]. IPC synthase (PI (1-16:1, 2-16:1) ceramide-1 (C24)) (EC 2.-.-.-), encoded by KEI1 and AUR1.
- ceramide-1 (C24) [Golgi] + 1-phosphatidyl-1D-myo-inositol (1-18:1, 2-16:1) [Golgi membrane] -> inositol-P-ceramide A (C24) [Golgi] + diglyceride (1-18:1, 2-16:1) [Golgi membrane]. IPC synthase (PI (1-18:1, 2-16:1) ceramide-1 (C24)) (EC 2.-.-.-), encoded by KEI1 and AUR1.
- ceramide-1 (C24) [Golgi] + 1-phosphatidyl-1D-myo-inositol (1-16:0, 2-18:1) [Golgi membrane] -> inositol-P-ceramide A (C24) [Golgi] + diglyceride (1-16:0, 2-18:1) [Golgi membrane]. IPC synthase (PI (1-16:0, 2-18:1) ceramide-1 (C24)) (EC 2.-.-.-), encoded by KEI1 and AUR1.
- ceramide-1 (C24) [Golgi] + 1-phosphatidyl-1D-myo-inositol (1-16:1, 2-18:1) [Golgi membrane] -> inositol-P-ceramide A (C24) [Golgi] + diglyceride (1-16:1, 2-18:1) [Golgi membrane]. IPC synthase (PI (1-16:1, 2-18:1) ceramide-1 (C24)) (EC 2.-.-.-), encoded by KEI1 and AUR1.
- ceramide-1 (C24) [Golgi] + 1-phosphatidyl-1D-myo-inositol (1-18:1, 2-18:1) [Golgi membrane] -> inositol-P-ceramide A (C24) [Golgi] + diglyceride (1-18:1, 2-18:1) [Golgi membrane]. IPC synthase (PI (1-18:1, 2-18:1) ceramide-1 (C24)) (EC 2.-.-.-), encoded by KEI1 and AUR1.
- ceramide-1 (C26) [Golgi] + 1-phosphatidyl-1D-myo-inositol (1-16:0, 2-16:1) [Golgi membrane] -> inositol-P-ceramide A (C26) [Golgi] + diglyceride (1-16:0, 2-16:1) [Golgi membrane]. IPC synthase (PI (1-16:0, 2-16:1) ceramide-1 (C26)) (EC 2.-.-.-), encoded by KEI1 and AUR1.
- ceramide-1 (C26) [Golgi] + 1-phosphatidyl-1D-myo-inositol (1-16:1, 2-16:1) [Golgi membrane] -> inositol-P-ceramide A (C26) [Golgi] + diglyceride (1-16:1, 2-16:1) [Golgi membrane]. IPC synthase (PI (1-16:1, 2-16:1) ceramide-1 (C26)) (EC 2.-.-.-), encoded by KEI1 and AUR1.
- ceramide-1 (C26) [Golgi] + 1-phosphatidyl-1D-myo-inositol (1-18:1, 2-16:1) [Golgi membrane] -> inositol-P-ceramide A (C26) [Golgi] + diglyceride (1-18:1, 2-16:1) [Golgi membrane]. IPC synthase (PI (1-18:1, 2-16:1) ceramide-1 (C26)) (EC 2.-.-.-), encoded by KEI1 and AUR1.
- ceramide-1 (C26) [Golgi] + 1-phosphatidyl-1D-myo-inositol (1-16:0, 2-18:1) [Golgi membrane] -> inositol-P-ceramide A (C26) [Golgi] + diglyceride (1-16:0, 2-18:1) [Golgi membrane]. IPC synthase (PI (1-16:0, 2-18:1) ceramide-1 (C26)) (EC 2.-.-.-), encoded by KEI1 and AUR1.
- ceramide-1 (C26) [Golgi] + 1-phosphatidyl-1D-myo-inositol (1-16:1, 2-18:1) [Golgi membrane] -> inositol-P-ceramide A (C26) [Golgi] + diglyceride (1-16:1, 2-18:1) [Golgi membrane]. IPC synthase (PI (1-16:1, 2-18:1) ceramide-1 (C26)) (EC 2.-.-.-), encoded by KEI1 and AUR1.
- ceramide-1 (C26) [Golgi] + 1-phosphatidyl-1D-myo-inositol (1-18:1, 2-18:1) [Golgi membrane] -> inositol-P-ceramide A (C26) [Golgi] + diglyceride (1-18:1, 2-18:1) [Golgi membrane]. IPC synthase (PI (1-18:1, 2-18:1) ceramide-1 (C26)) (EC 2.-.-.-), encoded by KEI1 and AUR1.
- ceramide-2 (C24) [Golgi] + 1-phosphatidyl-1D-myo-inositol (1-16:0, 2-16:1) [Golgi membrane] -> inositol-P-ceramide B (C24) [Golgi] + diglyceride (1-16:0, 2-16:1) [Golgi membrane]. IPC synthase (PI (1-16:0, 2-16:1) ceramide-2 (C24)) (EC 2.-.-.-), encoded by KEI1 and AUR1.
- ceramide-2 (C24) [Golgi] + 1-phosphatidyl-1D-myo-inositol (1-16:1, 2-16:1) [Golgi membrane] -> inositol-P-ceramide B (C24) [Golgi] + diglyceride (1-16:1, 2-16:1) [Golgi membrane]. IPC synthase (PI (1-16:1, 2-16:1) ceramide-2 (C24)) (EC 2.-.-.-), encoded by KEI1 and AUR1.
- ceramide-2 (C24) [Golgi] + 1-phosphatidyl-1D-myo-inositol (1-18:1, 2-16:1) [Golgi membrane] -> inositol-P-ceramide B (C24) [Golgi] + diglyceride (1-18:1, 2-16:1) [Golgi membrane]. IPC synthase (PI (1-18:1, 2-16:1) ceramide-2 (C24)) (EC 2.-.-.-), encoded by KEI1 and AUR1.
- ceramide-2 (C24) [Golgi] + 1-phosphatidyl-1D-myo-inositol (1-16:0, 2-18:1) [Golgi membrane] -> inositol-P-ceramide B (C24) [Golgi] + diglyceride (1-16:0, 2-18:1) [Golgi membrane]. IPC synthase (PI (1-16:0, 2-18:1) ceramide-2 (C24)) (EC 2.-.-.-), encoded by KEI1 and AUR1.
- ceramide-2 (C24) [Golgi] + 1-phosphatidyl-1D-myo-inositol (1-16:1, 2-18:1) [Golgi membrane] -> inositol-P-ceramide B (C24) [Golgi] + diglyceride (1-16:1, 2-18:1) [Golgi membrane]. IPC synthase (PI (1-16:1, 2-18:1) ceramide-2 (C24)) (EC 2.-.-.-), encoded by KEI1 and AUR1.
- ceramide-2 (C24) [Golgi] + 1-phosphatidyl-1D-myo-inositol (1-18:1, 2-18:1) [Golgi membrane] -> inositol-P-ceramide B (C24) [Golgi] + diglyceride (1-18:1, 2-18:1) [Golgi membrane]. IPC synthase (PI (1-18:1, 2-18:1) ceramide-2 (C24)) (EC 2.-.-.-), encoded by KEI1 and AUR1.
- ceramide-2 (C26) [Golgi] + 1-phosphatidyl-1D-myo-inositol (1-16:0, 2-16:1) [Golgi membrane] -> inositol-P-ceramide B (C26) [Golgi] + diglyceride (1-16:0, 2-16:1) [Golgi membrane]. IPC synthase (PI (1-16:0, 2-16:1) ceramide-2 (C26)) (EC 2.-.-.-), encoded by KEI1 and AUR1.
- ceramide-2 (C26) [Golgi] + 1-phosphatidyl-1D-myo-inositol (1-16:1, 2-16:1) [Golgi membrane] -> inositol-P-ceramide B (C26) [Golgi] + diglyceride (1-16:1, 2-16:1) [Golgi membrane]. IPC synthase (PI (1-16:1, 2-16:1) ceramide-2 (C26)) (EC 2.-.-.-), encoded by KEI1 and AUR1.
- ceramide-2 (C26) [Golgi] + 1-phosphatidyl-1D-myo-inositol (1-18:1, 2-16:1) [Golgi membrane] -> inositol-P-ceramide B (C26) [Golgi] + diglyceride (1-18:1, 2-16:1) [Golgi membrane]. IPC synthase (PI (1-18:1, 2-16:1) ceramide-2 (C26)) (EC 2.-.-.-), encoded by KEI1 and AUR1.
- ceramide-2 (C26) [Golgi] + 1-phosphatidyl-1D-myo-inositol (1-16:0, 2-18:1) [Golgi membrane] -> inositol-P-ceramide B (C26) [Golgi] + diglyceride (1-16:0, 2-18:1) [Golgi membrane]. IPC synthase (PI (1-16:0, 2-18:1) ceramide-2 (C26)) (EC 2.-.-.-), encoded by KEI1 and AUR1.
- ceramide-2 (C26) [Golgi] + 1-phosphatidyl-1D-myo-inositol (1-16:1, 2-18:1) [Golgi membrane] -> inositol-P-ceramide B (C26) [Golgi] + diglyceride (1-16:1, 2-18:1) [Golgi membrane]. IPC synthase (PI (1-16:1, 2-18:1) ceramide-2 (C26)) (EC 2.-.-.-), encoded by KEI1 and AUR1.
- ceramide-2 (C26) [Golgi] + 1-phosphatidyl-1D-myo-inositol (1-18:1, 2-18:1) [Golgi membrane] -> inositol-P-ceramide B (C26) [Golgi] + diglyceride (1-18:1, 2-18:1) [Golgi membrane]. IPC synthase (PI (1-18:1, 2-18:1) ceramide-2 (C26)) (EC 2.-.-.-), encoded by KEI1 and AUR1.
- 1-phosphatidyl-1D-myo-inositol (1-16:0, 2-16:1) -> 0.809028 1-phosphatidyl-1D-myo-inositol backbone + 0.256429 C16:0 chain + 0.254413 C16:1 chain in the cytoplasm. 1-phosphatidyl-1D-myo-inositol (1-16:0, 2-16:1) [cytoplasm] SLIME rxn, no gene assigned.
- 1-phosphatidyl-1D-myo-inositol (1-16:1, 2-16:1) -> 0.807012 1-phosphatidyl-1D-myo-inositol backbone + 0.508826 C16:1 chain in the cytoplasm. 1-phosphatidyl-1D-myo-inositol (1-16:1, 2-16:1) [cytoplasm] SLIME rxn, no gene assigned.
- 1-phosphatidyl-1D-myo-inositol (1-18:1, 2-16:1) -> 0.835066 1-phosphatidyl-1D-myo-inositol backbone + 0.254413 C16:1 chain + 0.282467 C18:1 chain in the cytoplasm. 1-phosphatidyl-1D-myo-inositol (1-18:1, 2-16:1) [cytoplasm] SLIME rxn, no gene assigned.
- 1-phosphatidyl-1D-myo-inositol (1-16:0, 2-18:1) -> 0.837082 1-phosphatidyl-1D-myo-inositol backbone + 0.256429 C16:0 chain + 0.282467 C18:1 chain in the cytoplasm. 1-phosphatidyl-1D-myo-inositol (1-16:0, 2-18:1) [cytoplasm] SLIME rxn, no gene assigned.
- 1-phosphatidyl-1D-myo-inositol (1-16:1, 2-18:1) -> 0.835066 1-phosphatidyl-1D-myo-inositol backbone + 0.254413 C16:1 chain + 0.282467 C18:1 chain in the cytoplasm. 1-phosphatidyl-1D-myo-inositol (1-16:1, 2-18:1) [cytoplasm] SLIME rxn, no gene assigned.
- 1-phosphatidyl-1D-myo-inositol (1-18:1, 2-18:1) -> 0.86312 1-phosphatidyl-1D-myo-inositol backbone + 0.564934 C18:1 chain in the cytoplasm. 1-phosphatidyl-1D-myo-inositol (1-18:1, 2-18:1) [cytoplasm] SLIME rxn, no gene assigned.
- ergosteryl palmitoleate [endoplasmic reticulum membrane] -> 0.633054 ergosterol ester backbone [endoplasmic reticulum membrane] + 0.254413 C16:1 chain [cytoplasm]. ergosteryl palmitoleate [endoplasmic reticulum membrane] SLIME rxn, no gene assigned.
- ergosterol ester backbone [endoplasmic reticulum membrane] -> ergosterol ester backbone [cytoplasm]. ergosterol ester transport, ER membrane-cytoplasm, no gene assigned.
- ergosterol ester backbone [cytoplasm] -> ergosterol ester backbone [endoplasmic reticulum membrane]. ergosterol ester transport, ER membrane-cytoplasm (reversible), no gene assigned.
- ergosteryl oleate [endoplasmic reticulum membrane] -> 0.661108 ergosterol ester backbone [endoplasmic reticulum membrane] + 0.282467 C18:1 chain [cytoplasm]. ergosteryl oleate [endoplasmic reticulum membrane] SLIME rxn, no gene assigned.
- palmitate -> 0.255421 fatty acid backbone + 0.256429 C16:0 chain in the cytoplasm. palmitate [cytoplasm] SLIME rxn, no gene assigned.
- phosphatidylcholine (1-16:0, 2-16:1) [endoplasmic reticulum membrane] -> 0.732035 phosphatidylcholine backbone [endoplasmic reticulum membrane] + 0.256429 C16:0 chain [cytoplasm] + 0.254413 C16:1 chain [cytoplasm]. phosphatidylcholine (1-16:0, 2-16:1) [endoplasmic reticulum membrane] SLIME rxn, no gene assigned.
- phosphatidylcholine backbone [endoplasmic reticulum membrane] -> phosphatidylcholine backbone [cytoplasm]. phosphatidylcholine transport, ER membrane-cytoplasm, no gene assigned.
- phosphatidylcholine backbone [cytoplasm] -> phosphatidylcholine backbone [endoplasmic reticulum membrane]. phosphatidylcholine transport, ER membrane-cytoplasm (reversible), no gene assigned.
- phosphatidylcholine (1-16:1, 2-16:1) [endoplasmic reticulum membrane] -> 0.730019 phosphatidylcholine backbone [endoplasmic reticulum membrane] + 0.508826 C16:1 chain [cytoplasm]. phosphatidylcholine (1-16:1, 2-16:1) [endoplasmic reticulum membrane] SLIME rxn, no gene assigned.
- phosphatidylcholine (1-18:0, 2-16:1) [endoplasmic reticulum membrane] -> 0.744089 phosphatidylcholine backbone [endoplasmic reticulum membrane] + 0.254413 C16:1 chain [cytoplasm] + 0.284483 C18:0 chain [cytoplasm]. phosphatidylcholine (1-18:0, 2-16:1) [endoplasmic reticulum membrane] SLIME rxn, no gene assigned.
- phosphatidylcholine (1-18:1, 2-16:1) [endoplasmic reticulum membrane] -> 0.742074 phosphatidylcholine backbone [endoplasmic reticulum membrane] + 0.254413 C16:1 chain [cytoplasm] + 0.282467 C18:1 chain [cytoplasm]. phosphatidylcholine (1-18:1, 2-16:1) [endoplasmic reticulum membrane] SLIME rxn, no gene assigned.
- phosphatidylcholine (1-16:0, 2-18:1) [endoplasmic reticulum membrane] -> 0.760089 phosphatidylcholine backbone [endoplasmic reticulum membrane] + 0.256429 C16:0 chain [cytoplasm] + 0.282467 C18:1 chain [cytoplasm]. phosphatidylcholine (1-16:0, 2-18:1) [endoplasmic reticulum membrane] SLIME rxn, no gene assigned.
- phosphatidylcholine (1-16:1, 2-18:1) [endoplasmic reticulum membrane] -> 0.758073 phosphatidylcholine backbone [endoplasmic reticulum membrane] + 0.254413 C16:1 chain [cytoplasm] + 0.282467 C18:1 chain [cytoplasm]. phosphatidylcholine (1-16:1, 2-18:1) [endoplasmic reticulum membrane] SLIME rxn, no gene assigned.
- phosphatidylcholine (1-18:0, 2-18:1) [endoplasmic reticulum membrane] -> 0.772143 phosphatidylcholine backbone [endoplasmic reticulum membrane] + 0.284483 C18:0 chain [cytoplasm] + 0.282467 C18:1 chain [cytoplasm]. phosphatidylcholine (1-18:0, 2-18:1) [endoplasmic reticulum membrane] SLIME rxn, no gene assigned.
- phosphatidylcholine (1-18:1, 2-18:1) [endoplasmic reticulum membrane] -> 0.770127 phosphatidylcholine backbone [endoplasmic reticulum membrane] + 0.564934 C18:1 chain [cytoplasm]. phosphatidylcholine (1-18:1, 2-18:1) [endoplasmic reticulum membrane] SLIME rxn, no gene assigned.
- phosphatidylethanolamine (1-16:0, 2-16:1) [endoplasmic reticulum membrane] -> 0.689954 phosphatidylethanolamine backbone [endoplasmic reticulum membrane] + 0.256429 C16:0 chain [cytoplasm] + 0.254413 C16:1 chain [cytoplasm]. phosphatidylethanolamine (1-16:0, 2-16:1) [endoplasmic reticulum membrane] SLIME rxn, no gene assigned.
- phosphatidylethanolamine backbone [endoplasmic reticulum membrane] -> phosphatidylethanolamine backbone [cytoplasm]. phosphatidylethanolamine transport, ER membrane-cytoplasm, no gene assigned.
- phosphatidylethanolamine backbone [cytoplasm] -> phosphatidylethanolamine backbone [endoplasmic reticulum membrane]. phosphatidylethanolamine transport, ER membrane-cytoplasm (reversible), no gene assigned.
- phosphatidylethanolamine (1-16:1, 2-16:1) [endoplasmic reticulum membrane] -> 0.687939 phosphatidylethanolamine backbone [endoplasmic reticulum membrane] + 0.508826 C16:1 chain [cytoplasm]. phosphatidylethanolamine (1-16:1, 2-16:1) [endoplasmic reticulum membrane] SLIME rxn, no gene assigned.
- phosphatidylethanolamine (1-18:0, 2-16:1) [endoplasmic reticulum membrane] -> 0.718008 phosphatidylethanolamine backbone [endoplasmic reticulum membrane] + 0.254413 C16:1 chain [cytoplasm] + 0.284483 C18:0 chain [cytoplasm]. phosphatidylethanolamine (1-18:0, 2-16:1) [endoplasmic reticulum membrane] SLIME rxn, no gene assigned.
- phosphatidylethanolamine (1-18:1, 2-16:1) [endoplasmic reticulum membrane] -> 0.715992 phosphatidylethanolamine backbone [endoplasmic reticulum membrane] + 0.254413 C16:1 chain [cytoplasm] + 0.282467 C18:1 chain [cytoplasm]. phosphatidylethanolamine (1-18:1, 2-16:1) [endoplasmic reticulum membrane] SLIME rxn, no gene assigned.
- phosphatidylethanolamine (1-16:0, 2-18:1) [endoplasmic reticulum membrane] -> 0.718008 phosphatidylethanolamine backbone [endoplasmic reticulum membrane] + 0.256429 C16:0 chain [cytoplasm] + 0.282467 C18:1 chain [cytoplasm]. phosphatidylethanolamine (1-16:0, 2-18:1) [endoplasmic reticulum membrane] SLIME rxn, no gene assigned.
- phosphatidylethanolamine (1-16:1, 2-18:1) [endoplasmic reticulum membrane] -> 0.715992 phosphatidylethanolamine backbone [endoplasmic reticulum membrane] + 0.254413 C16:1 chain [cytoplasm] + 0.282467 C18:1 chain [cytoplasm]. phosphatidylethanolamine (1-16:1, 2-18:1) [endoplasmic reticulum membrane] SLIME rxn, no gene assigned.
- phosphatidylethanolamine (1-18:0, 2-18:1) [endoplasmic reticulum membrane] -> 0.746062 phosphatidylethanolamine backbone [endoplasmic reticulum membrane] + 0.284483 C18:0 chain [cytoplasm] + 0.282467 C18:1 chain [cytoplasm]. phosphatidylethanolamine (1-18:0, 2-18:1) [endoplasmic reticulum membrane] SLIME rxn, no gene assigned.
- phosphatidylethanolamine (1-18:1, 2-18:1) [endoplasmic reticulum membrane] -> 0.744046 phosphatidylethanolamine backbone [endoplasmic reticulum membrane] + 0.564934 C18:1 chain [cytoplasm]. phosphatidylethanolamine (1-18:1, 2-18:1) [endoplasmic reticulum membrane] SLIME rxn, no gene assigned.
- triglyceride (1-16:0, 2-16:1, 3-16:0) [endoplasmic reticulum membrane] -> 0.80532 triglyceride backbone [endoplasmic reticulum membrane] + 0.512858 C16:0 chain [cytoplasm] + 0.254413 C16:1 chain [cytoplasm]. triglyceride (1-16:0, 2-16:1, 3-16:0) [endoplasmic reticulum membrane] SLIME rxn, no gene assigned.
- triglyceride backbone [endoplasmic reticulum membrane] -> triglyceride backbone [cytoplasm]. triglyceride transport, ER membrane-cytoplasm, no gene assigned.
- triglyceride backbone [cytoplasm] -> triglyceride backbone [endoplasmic reticulum membrane]. triglyceride transport, ER membrane-cytoplasm (reversible), no gene assigned.
- triglyceride (1-16:0, 2-18:1, 3-16:0) [endoplasmic reticulum membrane] -> 0.833373 triglyceride backbone [endoplasmic reticulum membrane] + 0.512858 C16:0 chain [cytoplasm] + 0.282467 C18:1 chain [cytoplasm]. triglyceride (1-16:0, 2-18:1, 3-16:0) [endoplasmic reticulum membrane] SLIME rxn, no gene assigned.
- triglyceride (1-16:1, 2-16:1, 3-16:0) [endoplasmic reticulum membrane] -> 0.803304 triglyceride backbone [endoplasmic reticulum membrane] + 0.256429 C16:0 chain [cytoplasm] + 0.508826 C16:1 chain [cytoplasm]. triglyceride (1-16:1, 2-16:1, 3-16:0) [endoplasmic reticulum membrane] SLIME rxn, no gene assigned.
- triglyceride (1-16:1, 2-18:1, 3-16:0) [endoplasmic reticulum membrane] -> 0.831358 triglyceride backbone [endoplasmic reticulum membrane] + 0.256429 C16:0 chain [cytoplasm] + 0.254413 C16:1 chain [cytoplasm] + 0.282467 C18:1 chain [cytoplasm]. triglyceride (1-16:1, 2-18:1, 3-16:0) [endoplasmic reticulum membrane] SLIME rxn, no gene assigned.
- triglyceride (1-18:0, 2-16:1, 3-16:0) [endoplasmic reticulum membrane] -> 0.833373 triglyceride backbone [endoplasmic reticulum membrane] + 0.256429 C16:0 chain [cytoplasm] + 0.254413 C16:1 chain [cytoplasm] + 0.284483 C18:0 chain [cytoplasm]. triglyceride (1-18:0, 2-16:1, 3-16:0) [endoplasmic reticulum membrane] SLIME rxn, no gene assigned.
- triglyceride (1-18:0, 2-18:1, 3-16:0) [endoplasmic reticulum membrane] -> 0.861427 triglyceride backbone [endoplasmic reticulum membrane] + 0.256429 C16:0 chain [cytoplasm] + 0.284483 C18:0 chain [cytoplasm] + 0.282467 C18:1 chain [cytoplasm]. triglyceride (1-18:0, 2-18:1, 3-16:0) [endoplasmic reticulum membrane] SLIME rxn, no gene assigned.
- triglyceride (1-18:1, 2-16:1, 3-16:0) [endoplasmic reticulum membrane] -> 0.831358 triglyceride backbone [endoplasmic reticulum membrane] + 0.256429 C16:0 chain [cytoplasm] + 0.254413 C16:1 chain [cytoplasm] + 0.282467 C18:1 chain [cytoplasm]. triglyceride (1-18:1, 2-16:1, 3-16:0) [endoplasmic reticulum membrane] SLIME rxn, no gene assigned.
- triglyceride (1-18:1, 2-18:1, 3-16:0) [endoplasmic reticulum membrane] -> 0.859411 triglyceride backbone [endoplasmic reticulum membrane] + 0.256429 C16:0 chain [cytoplasm] + 0.564934 C18:1 chain [cytoplasm]. triglyceride (1-18:1, 2-18:1, 3-16:0) [endoplasmic reticulum membrane] SLIME rxn, no gene assigned.
- triglyceride (1-16:0, 2-16:1, 3-16:1) [endoplasmic reticulum membrane] -> 0.803304 triglyceride backbone [endoplasmic reticulum membrane] + 0.256429 C16:0 chain [cytoplasm] + 0.508826 C16:1 chain [cytoplasm]. triglyceride (1-16:0, 2-16:1, 3-16:1) [endoplasmic reticulum membrane] SLIME rxn, no gene assigned.
- triglyceride (1-16:0, 2-18:1, 3-16:1) [endoplasmic reticulum membrane] -> 0.831358 triglyceride backbone [endoplasmic reticulum membrane] + 0.256429 C16:0 chain [cytoplasm] + 0.254413 C16:1 chain [cytoplasm] + 0.282467 C18:1 chain [cytoplasm]. triglyceride (1-16:0, 2-18:1, 3-16:1) [endoplasmic reticulum membrane] SLIME rxn, no gene assigned.
- triglyceride (1-16:1, 2-16:1, 3-16:1) [endoplasmic reticulum membrane] -> 0.801288 triglyceride backbone [endoplasmic reticulum membrane] + 0.763239 C16:1 chain [cytoplasm]. triglyceride (1-16:1, 2-16:1, 3-16:1) [endoplasmic reticulum membrane] SLIME rxn, no gene assigned.
- triglyceride (1-16:1, 2-18:1, 3-16:1) [endoplasmic reticulum membrane] -> 0.829342 triglyceride backbone [endoplasmic reticulum membrane] + 0.508826 C16:1 chain [cytoplasm] + 0.282467 C18:1 chain [cytoplasm]. triglyceride (1-16:1, 2-18:1, 3-16:1) [endoplasmic reticulum membrane] SLIME rxn, no gene assigned.
- triglyceride (1-18:0, 2-16:1, 3-16:1) [endoplasmic reticulum membrane] -> 0.831358 triglyceride backbone [endoplasmic reticulum membrane] + 0.508826 C16:1 chain [cytoplasm] + 0.284483 C18:0 chain [cytoplasm]. triglyceride (1-18:0, 2-16:1, 3-16:1) [endoplasmic reticulum membrane] SLIME rxn, no gene assigned.
- triglyceride (1-18:0, 2-18:1, 3-16:1) [endoplasmic reticulum membrane] -> 0.859411 triglyceride backbone [endoplasmic reticulum membrane] + 0.254413 C16:1 chain [cytoplasm] + 0.284483 C18:0 chain [cytoplasm] + 0.282467 C18:1 chain [cytoplasm]. triglyceride (1-18:0, 2-18:1, 3-16:1) [endoplasmic reticulum membrane] SLIME rxn, no gene assigned.
- triglyceride (1-18:1, 2-16:1, 3-16:1) [endoplasmic reticulum membrane] -> 0.829342 triglyceride backbone [endoplasmic reticulum membrane] + 0.508826 C16:1 chain [cytoplasm] + 0.282467 C18:1 chain [cytoplasm]. triglyceride (1-18:1, 2-16:1, 3-16:1) [endoplasmic reticulum membrane] SLIME rxn, no gene assigned.
- triglyceride (1-18:1, 2-18:1, 3-16:1) [endoplasmic reticulum membrane] -> 0.857395 triglyceride backbone [endoplasmic reticulum membrane] + 0.254413 C16:1 chain [cytoplasm] + 0.564934 C18:1 chain [cytoplasm]. triglyceride (1-18:1, 2-18:1, 3-16:1) [endoplasmic reticulum membrane] SLIME rxn, no gene assigned.
- triglyceride (1-16:0, 2-16:1, 3-18:0) [endoplasmic reticulum membrane] -> 0.833373 triglyceride backbone [endoplasmic reticulum membrane] + 0.256429 C16:0 chain [cytoplasm] + 0.254413 C16:1 chain [cytoplasm] + 0.284483 C18:0 chain [cytoplasm]. triglyceride (1-16:0, 2-16:1, 3-18:0) [endoplasmic reticulum membrane] SLIME rxn, no gene assigned.
- triglyceride (1-16:0, 2-18:1, 3-18:0) [endoplasmic reticulum membrane] -> 0.861427 triglyceride backbone [endoplasmic reticulum membrane] + 0.256429 C16:0 chain [cytoplasm] + 0.284483 C18:0 chain [cytoplasm] + 0.282467 C18:1 chain [cytoplasm]. triglyceride (1-16:0, 2-18:1, 3-18:0) [endoplasmic reticulum membrane] SLIME rxn, no gene assigned.
- triglyceride (1-16:1, 2-16:1, 3-18:0) [endoplasmic reticulum membrane] -> 0.831358 triglyceride backbone [endoplasmic reticulum membrane] + 0.508826 C16:1 chain [cytoplasm] + 0.284483 C18:0 chain [cytoplasm]. triglyceride (1-16:1, 2-16:1, 3-18:0) [endoplasmic reticulum membrane] SLIME rxn, no gene assigned.
- triglyceride (1-16:1, 2-18:1, 3-18:0) [endoplasmic reticulum membrane] -> 0.859411 triglyceride backbone [endoplasmic reticulum membrane] + 0.254413 C16:1 chain [cytoplasm] + 0.284483 C18:0 chain [cytoplasm] + 0.282467 C18:1 chain [cytoplasm]. triglyceride (1-16:1, 2-18:1, 3-18:0) [endoplasmic reticulum membrane] SLIME rxn, no gene assigned.
- triglyceride (1-18:0, 2-16:1, 3-18:0) [endoplasmic reticulum membrane] -> 0.861427 triglyceride backbone [endoplasmic reticulum membrane] + 0.254413 C16:1 chain [cytoplasm] + 0.568965 C18:0 chain [cytoplasm]. triglyceride (1-18:0, 2-16:1, 3-18:0) [endoplasmic reticulum membrane] SLIME rxn, no gene assigned.
- triglyceride (1-18:0, 2-18:1, 3-18:0) [endoplasmic reticulum membrane] -> 0.889481 triglyceride backbone [endoplasmic reticulum membrane] + 0.568965 C18:0 chain [cytoplasm] + 0.282467 C18:1 chain [cytoplasm]. triglyceride (1-18:0, 2-18:1, 3-18:0) [endoplasmic reticulum membrane] SLIME rxn, no gene assigned.
- triglyceride (1-18:1, 2-16:1, 3-18:0) [endoplasmic reticulum membrane] -> 0.859411 triglyceride backbone [endoplasmic reticulum membrane] + 0.254413 C16:1 chain [cytoplasm] + 0.284483 C18:0 chain [cytoplasm] + 0.282467 C18:1 chain [cytoplasm]. triglyceride (1-18:1, 2-16:1, 3-18:0) [endoplasmic reticulum membrane] SLIME rxn, no gene assigned.
- triglyceride (1-18:1, 2-18:1, 3-18:0) [endoplasmic reticulum membrane] -> 0.887465 triglyceride backbone [endoplasmic reticulum membrane] + 0.284483 C18:0 chain [cytoplasm] + 0.564934 C18:1 chain [cytoplasm]. triglyceride (1-18:1, 2-18:1, 3-18:0) [endoplasmic reticulum membrane] SLIME rxn, no gene assigned.
- triglyceride (1-16:0, 2-16:1, 3-18:1) [endoplasmic reticulum membrane] -> 0.831358 triglyceride backbone [endoplasmic reticulum membrane] + 0.256429 C16:0 chain [cytoplasm] + 0.254413 C16:1 chain [cytoplasm] + 0.282467 C18:1 chain [cytoplasm]. triglyceride (1-16:0, 2-16:1, 3-18:1) [endoplasmic reticulum membrane] SLIME rxn, no gene assigned.
- triglyceride (1-16:0, 2-18:1, 3-18:1) [endoplasmic reticulum membrane] -> 0.859411 triglyceride backbone [endoplasmic reticulum membrane] + 0.256429 C16:0 chain [cytoplasm] + 0.564934 C18:1 chain [cytoplasm]. triglyceride (1-16:0, 2-18:1, 3-18:1) [endoplasmic reticulum membrane] SLIME rxn, no gene assigned.